Urate degradation in Penicillium oxalicum 114-2

Class: Purine metabolism. Proteins placed by automatic annotation (unreviewed entries).

Sub-pathway: (S)-allantoin from urate
Step 1 of 3: factor independent urate hydroxylase (EC 1.7.3.3). Genes: PDE_03841 (S7ZE29)
  urate + O2 + H2O = 5-hydroxyisourate + H2O2 [RHEA:21368]
